A KEGG organism pathway
Organism: Aotus nancymaae (Ma's night monkey) (Eukaryotes > Animals > Mammals > Primates)
Projected from a reference pathway through KEGG orthologs, so not all of it need apply to this organism.

## Interactions and regulation (reference wiring, genes placed by orthology)
* TNF activates TNFRSF1A.
* TNFRSF1A indirectly activates NFKB1/RELA.
* NFKB1/RELA induces expression of IL6.
* IL6 activates IL6R.
* IL6R indirectly induces expression of SOCS3.
* SOCS3 inhibits IRS1/IRS2.
* IRS1/IRS2 activates PIK3CB group (PIK3CB, PIK3CA, PIK3CD, PIK3R3, PIK3R2, PIK3R1).
* PIK3CB group indirectly activates AKT3/AKT2/AKT1.
* AKT3/AKT2/AKT1 inhibits GSK3A/GSK3B by phosphorylation.
* INS activates INSR.
* INSR activates IRS1/IRS2.
* LEP activates 105710357 [LEPR].
* 105710357 [LEPR] indirectly activates PRKAA2 group (PRKAA2, PRKAA1, PRKAB1, PRKAB2, PRKAG1, PRKAG2, PRKAG3, 105721899 [PRKAG], 105723719 [PRKAG]).
* D-Glucose activates MLX/MLXIPL/MLXIP.
* MLX/MLXIPL/MLXIP induces expression of PKLR.
* NR1H3 binds RXRA/105724701 [RXRA].
* The complex of NR1H3 + RXRA/105724701 [RXRA] induces expression of SREBF1.
* ADIPOQ activates ADIPOR1/ADIPOR2.
* ADIPOQ indirectly activates PPARA.
* ADIPOR1/ADIPOR2 indirectly activates PRKAA2 group.
* PPARA binds RXRA/105724701 [RXRA].
* Fatty acid indirectly activates PPARA, CDC42/105706998 [CDC42]/105710938 [CDC42], RAC1, TNF, ERN1 and EIF2AK3.
* Fatty acid activates FASLG.
* TNF indirectly activates MAPK10/MAPK8/MAPK9.
* MAPK10/MAPK8/MAPK9 activates ITCH by phosphorylation.
* ITCH indirectly activates CASP8.
* CASP8 activates BID.
* BID indirectly activates 105708290 [CYC] group (105708290 [CYC], 105717753 [CYC], 105718311 [CYC], 105726165 [CYC], 105727063 [CYC], 105732154 [CYC], 135270409 [CYC], 135271980 [CYC]).
* 105708290 [CYC] group indirectly activates CASP3 and CASP7.
* RAC1 activates MAP3K11.
* MAP3K11 indirectly activates MAPK10/MAPK8/MAPK9.
* MAPK10/MAPK8/MAPK9 activates FOS/JUN.
* CDC42/105706998 [CDC42]/105710938 [CDC42] activates MAP3K11.
* EIF2AK3 phosphorylates EIF2S1.
* EIF2S1 activates ATF4.
* ATF4 activates DDIT3.
* DDIT3 activates BCL2L11.
* BCL2L11 activates BAX.
* ERN1 activates TRAF2 and XBP1.
* XBP1 induces expression of CEBPA.
* TRAF2 activates MAP3K5 and IKBKB.
* MAP3K5 activates MAPK10/MAPK8/MAPK9.
* IKBKB activates NFKB1/RELA.
* NFKB1/RELA induces expression of IL1A/IL1B and TNF.
* FASLG activates FAS.
* FAS indirectly activates CASP8.

## Genes
* SDHA (105707686): succinate dehydrogenase (ubiquinone) flavoprotein subunit [K00234; EC 1.3.5.1]
* SDHB (105708497): succinate dehydrogenase (ubiquinone) iron-sulfur subunit [K00235; EC 1.3.5.1]
* SDHC (105715311): succinate dehydrogenase (ubiquinone) cytochrome b560 subunit [K00236]
* SDHD (105729614): succinate dehydrogenase (ubiquinone) membrane anchor subunit [K00237]
* 105714482: cytochrome b-c1 complex subunit Rieske, mitochondrial [K00411; EC 7.1.1.8]
* CYTB (13230278): ubiquinol-cytochrome c reductase cytochrome b subunit [K00412]
* 105731524: ubiquinol-cytochrome c reductase cytochrome c1 subunit [K00413]
* 105727662: ubiquinol-cytochrome c reductase core subunit 1 [K00414]
* 105705476: cytochrome b-c1 complex subunit 2, mitochondrial [K00415]
* 105705029: ubiquinol-cytochrome c reductase subunit 6 [K00416]
* 110568351: cytochrome b-c1 complex subunit 7-like [K00417]
* 105710684: ubiquinol-cytochrome c reductase subunit 8 [K00418]
* 105725803: ubiquinol-cytochrome c reductase subunit 9 [K00419]
* 105706155: ubiquinol-cytochrome c reductase subunit 10 [K00420]
* PIK3CB (105716473): phosphatidylinositol 4,5-bisphosphate 3-kinase catalytic subunit beta isoform isoform X1 [K00922; EC 2.7.1.153]
* PIK3CA (105730820): phosphatidylinositol 4,5-bisphosphate 3-kinase catalytic subunit alpha isoform isoform X1 [K00922; EC 2.7.1.153]
* PIK3CD (105731758): phosphatidylinositol 4,5-bisphosphate 3-kinase catalytic subunit delta isoform isoform X1 [K00922; EC 2.7.1.153]
* BAX (105724093): (RefSeq) apoptosis regulator BAX isoform X1 [K02159]
* CASP3 (105731015): caspase 3 [K02187; EC 3.4.22.56]
* COX1 (13230268): cytochrome c oxidase subunit 1 [K02256; EC 7.1.1.9]
* COX3 (13230272): cytochrome c oxidase subunit 3 [K02262]
* 105706430: cytochrome c oxidase subunit 5b [K02265]
* 135277983: cytochrome c oxidase subunit 7A2, mitochondrial-like [K02270]
* 110567955: cytochrome c oxidase subunit 7C, mitochondrial-like [K02272]
* 110568535: cytochrome c oxidase subunit 7C, mitochondrial-like [K02272]
* 110568740: cytochrome c oxidase subunit 7C, mitochondrial-like [K02272]
* 110569136: cytochrome c oxidase subunit 7C, mitochondrial-like [K02272]
* NFKB1 (105706284): nuclear factor NF-kappa-B p105 subunit [K02580]
* PIK3R3 (105705018): phosphatidylinositol 3-kinase regulatory subunit gamma isoform X1 [K02649]
* PIK3R2 (105711016): phosphatidylinositol 3-kinase regulatory subunit beta isoform X1 [K02649]
* PIK3R1 (105723946): phosphatidylinositol 3-kinase regulatory subunit alpha isoform X1 [K02649]
* GSK3B (105725013): glycogen synthase kinase 3 beta [K03083; EC 2.7.11.26]
* TNF (105706401): tumor necrosis factor superfamily, member 2 [K03156]
* TNFRSF1A (105719741): tumor necrosis factor receptor superfamily member 1A [K03158]
* TRAF2 (105712159): TNF receptor-associated factor 2 [K03173; EC 2.3.2.27]
* EIF2S1 (105707193): (RefSeq) eukaryotic translation initiation factor 2 subunit 1 [K03237]
* NDUFS1 (105712845): NADH dehydrogenase (ubiquinone) Fe-S protein 1 [K03934; EC 7.1.1.2]
* NDUFS2 (105715319): NADH dehydrogenase (ubiquinone) Fe-S protein 2 [K03935; EC 7.1.1.2]
* NDUFS3 (105717357): NADH dehydrogenase (ubiquinone) Fe-S protein 3 [K03936; EC 7.1.1.2]
* NDUFS4 (105715279): NADH dehydrogenase (ubiquinone) Fe-S protein 4 [K03937]
* NDUFS6 (105733058): NADH dehydrogenase (ubiquinone) Fe-S protein 6 [K03939]
* NDUFS7 (105705995): NADH dehydrogenase (ubiquinone) Fe-S protein 7 [K03940; EC 7.1.1.2]
* NDUFS8 (105717665): NADH dehydrogenase (ubiquinone) Fe-S protein 8 [K03941; EC 7.1.1.2]
* NDUFV1 (105717626): NADH dehydrogenase (ubiquinone) flavoprotein 1 [K03942; EC 7.1.1.2]
* NDUFV2 (105713201): NADH dehydrogenase (ubiquinone) flavoprotein 2 [K03943; EC 7.1.1.2]
* NDUFV3 (105711996): NADH dehydrogenase (ubiquinone) flavoprotein 3 [K03944]
* NDUFA1 (105733324): NADH dehydrogenase (ubiquinone) 1 alpha subcomplex subunit 1 [K03945]
* 110568991: NADH dehydrogenase (ubiquinone) 1 alpha subcomplex subunit 1 [K03945]
* 105722682: NADH dehydrogenase (ubiquinone) 1 alpha subcomplex subunit 2 [K03946]
* NDUFA2 (105728415): NADH dehydrogenase (ubiquinone) 1 alpha subcomplex subunit 2 [K03946]
* NDUFA3 (105732520): NADH dehydrogenase (ubiquinone) 1 alpha subcomplex subunit 3 [K03947]
* 110568308: NADH dehydrogenase (ubiquinone) 1 alpha subcomplex subunit 3 [K03947]
* COXFA4 (105716168): cytochrome c oxidase subunit NDUFA4 [K03948]
* NDUFA7 (105706101): NADH dehydrogenase (ubiquinone) 1 alpha subcomplex subunit 7 [K03951]
* 105715306: NADH dehydrogenase (ubiquinone) 1 alpha subcomplex subunit 7 [K03951]
* NDUFA8 (105721237): NADH dehydrogenase (ubiquinone) 1 alpha subcomplex subunit 8 [K03952]
* NDUFA9 (105727533): NADH dehydrogenase (ubiquinone) 1 alpha subcomplex subunit 9 [K03953]
* NDUFA10 (105725848): NADH dehydrogenase (ubiquinone) 1 alpha subcomplex subunit 10 [K03954]
* NDUFAB1 (105725604): NADH dehydrogenase (ubiquinone) 1 alpha/beta subcomplex 1, acyl-carrier protein [K03955]
* 105726714: NADH dehydrogenase (ubiquinone) 1 alpha/beta subcomplex 1, acyl-carrier protein [K03955]
* NDUFA11 (105706020): NADH dehydrogenase (ubiquinone) 1 alpha subcomplex subunit 11 [K03956]
* NDUFB1 (105717774): NADH dehydrogenase (ubiquinone) 1 beta subcomplex subunit 1 [K03957]
* 105711098: NADH dehydrogenase (ubiquinone) 1 beta subcomplex subunit 2 [K03958]
* NDUFB2 (105713648): NADH dehydrogenase (ubiquinone) 1 beta subcomplex subunit 2 [K03958]
* NDUFB4 (105725009): NADH dehydrogenase (ubiquinone) 1 beta subcomplex subunit 4 [K03960]
* NDUFB5 (105730827): NADH dehydrogenase (ubiquinone) 1 beta subcomplex subunit 5 [K03961]
* NDUFB6 (105718781): NADH dehydrogenase (ubiquinone) 1 beta subcomplex subunit 6 [K03962]
* NDUFB7 (105720979): NADH dehydrogenase (ubiquinone) 1 beta subcomplex subunit 7 [K03963]
* 105718780: NADH dehydrogenase [ubiquinone] 1 beta subcomplex subunit 8, mitochondrial-like [K03964]
* NDUFB9 (105716805): NADH dehydrogenase (ubiquinone) 1 beta subcomplex subunit 9 [K03965]
* NDUFB10 (105709783): NADH dehydrogenase (ubiquinone) 1 beta subcomplex subunit 10 [K03966]
* NDUFC1 (105710739): NADH dehydrogenase (ubiquinone) 1 subunit C1 [K03967]
* 105715458: NADH dehydrogenase (ubiquinone) 1 subunit C2 [K03968]
* NDUFC2 (110568463): NADH dehydrogenase (ubiquinone) 1 subunit C2 [K03968]
* ATF4 (105721811): cyclic AMP-dependent transcription factor ATF-4 [K04374]
* FOS (105707245): (RefSeq) protein c-Fos [K04379]
* IL1A (105704916): interleukin 1 alpha [K04383]
* FASLG (105711795): tumor necrosis factor ligand superfamily member 6 [K04389]
* FAS (105718909): tumor necrosis factor receptor superfamily member 6 [K04390]
* RAC1 (105719418): (RefSeq) ras-related C3 botulinum toxin substrate 1 isoform X1 [K04392]
* 105706998: cell division control protein 42 homolog [K04393]
* CDC42 (105708566): (RefSeq) cell division control protein 42 homolog isoform X2 [K04393]
* 105710938: cell division control protein 42 homolog [K04393]
* CASP7 (105714169): caspase 7 [K04397; EC 3.4.22.60]
* CASP8 (105712654): caspase 8 [K04398; EC 3.4.22.61]
* MAP3K11 (105724419): mitogen-activated protein kinase kinase kinase 11 [K04419; EC 2.7.11.25]
* MAP3K5 (105732372): mitogen-activated protein kinase kinase kinase 5 [K04426; EC 2.7.11.25]
* MAPK10 (105707006): mitogen-activated protein kinase 10 isoform X1 [K04440; EC 2.7.11.24]
* MAPK8 (105709180): mitogen-activated protein kinase 8 isoform X1 [K04440; EC 2.7.11.24]
* MAPK9 (105716715): mitogen-activated protein kinase 9 isoform X1 [K04440; EC 2.7.11.24]
* MAPK11 (105704856): mitogen-activated protein kinase 11 [K04441; EC 2.7.11.24]
* MAPK12 (105704869): mitogen-activated protein kinase 12 [K04441; EC 2.7.11.24]
* MAPK13 (105723486): mitogen-activated protein kinase 13 isoform X1 [K04441; EC 2.7.11.24]
* MAPK14 (105723513): mitogen-activated protein kinase 14 isoform X1 [K04441; EC 2.7.11.24]
* JUN (105710356): transcription factor AP-1 [K04448]
* DDIT3 (105729093): DNA damage-inducible transcript 3 [K04452]
* AKT3 (105711102): RAC serine/threonine-protein kinase [K04456; EC 2.7.11.1]
* AKT2 (105723415): RAC serine/threonine-protein kinase [K04456; EC 2.7.11.1]
* AKT1 (105730139): RAC serine/threonine-protein kinase [K04456; EC 2.7.11.1]
* IL1B (105704925): interleukin-1 beta [K04519]
* INS (105719893): insulin [K04526]
* INSR (105705813): insulin receptor [K04527; EC 2.7.10.1]
* SOCS3 (105718065): suppressor of cytokine signaling 3 [K04696]
* BID (105718509): BH3 interacting domain death agonist [K04726]
* RELA (105724416): transcription factor p65 [K04735]
* IL6R (105733690): interleukin 6 receptor [K05055]
* 105710357: leptin receptor [K05062]
* IL6 (105713966): interleukin 6 [K05405]
* LEP (105732100): leptin [K05424]
* ITCH (105719213): (RefSeq) E3 ubiquitin-protein ligase Itchy homolog isoform X2 [K05632; EC 2.3.2.26]
* IRS2 (105709100): insulin receptor substrate 2 [K07187]
* SREBF1 (105706506): (RefSeq) sterol regulatory element-binding protein 1 isoform X2 [K07197]
* PRKAA2 (105710202): (RefSeq) 5'-AMP-activated protein kinase catalytic subunit alpha-2 [K07198; EC 2.7.11.31]
* PRKAA1 (105722415): (RefSeq) 5'-AMP-activated protein kinase catalytic subunit alpha-1 isoform X1 [K07198; EC 2.7.11.31]
* PRKAB1 (105728555): 5'-AMP-activated protein kinase, regulatory beta subunit [K07199]
* PRKAB2 (105730647): 5'-AMP-activated protein kinase, regulatory beta subunit [K07199]
* PRKAG1 (105709381): 5'-AMP-activated protein kinase, regulatory gamma subunit [K07200]
* PRKAG2 (105711203): 5'-AMP-activated protein kinase, regulatory gamma subunit [K07200]
* PRKAG3 (105712888): 5'-AMP-activated protein kinase, regulatory gamma subunit [K07200]
* 105721899: 5'-AMP-activated protein kinase, regulatory gamma subunit [K07200]
* 105723719: 5'-AMP-activated protein kinase, regulatory gamma subunit [K07200]
* IKBKB (105733545): inhibitor of nuclear factor kappa-B kinase subunit beta [K07209; EC 2.7.11.10]
* PPARA (105715231): peroxisome proliferator-activated receptor alpha [K07294]
* ADIPOQ (105729895): adiponectin [K07296]
* ADIPOR1 (105722166): adiponectin receptor [K07297]
* ADIPOR2 (105733739): adiponectin receptor [K07297]
* CYP2E1 (105732195): cytochrome P450 family 2 subfamily E1 [K07415; EC 1.14.14.-]
* RXRA (105712257): retinoid X receptor alpha [K08524]
* 105724701: retinoid X receptor alpha [K08524]
* PPARG (105730772): peroxisome proliferator-activated receptor gamma [K08530]
* NR1H3 (105717346): liver X receptor alpha [K08536]
* 105708290: cytochrome c, somatic-like [K08738]
* 105717753: cytochrome c [K08738]
* 105718311: cytochrome c, somatic-like [K08738]
* 105726165: cytochrome c-like [K08738]
* 105727063: cytochrome c, somatic-like [K08738]
* 105732154: cytochrome c-like [K08738]
* 135270409: cytochrome c-like [K08738]
* 135271980: cytochrome c [K08738]
* GSK3A (105723392): glycogen synthase kinase 3 alpha [K08822; EC 2.7.11.26]
* ERN1 (105718231): serine/threonine-protein kinase/endoribonuclease IRE1 [K08852; EC 2.7.11.1, 3.1.26.-]
* EIF2AK3 (105731225): eukaryotic translation initiation factor 2-alpha kinase 3 [K08860; EC 2.7.11.1]
* XBP1 (105725788): (RefSeq) LOW QUALITY PROTEIN: X-box-binding protein 1 [K09027]
* CEBPA (105714505): CCAAT/enhancer binding protein (C/EBP), alpha [K09055]
* MLX (105711253): MAX-like protein X [K09113]
* MLXIPL (105714906): MAX-like protein X [K09113]
* MLXIP (105734181): MAX-like protein X [K09113]
* CXCL8 (105725383): interleukin 8 [K10030]
* NDUFB11 (105734546): NADH dehydrogenase (ubiquinone) 1 beta subcomplex subunit 11 [K11351]
* NDUFA12 (105728880): NADH dehydrogenase (ubiquinone) 1 alpha subcomplex subunit 12 [K11352]
* NDUFA13 (105710946): NADH dehydrogenase (ubiquinone) 1 alpha subcomplex subunit 13 [K11353]
* PKLR (105715486): pyruvate kinase PKLR isoform X1 [K12406; EC 2.7.1.40]
* TGFB1 (105723444): transforming growth factor beta-1 [K13375]
* IRS1 (105712891): insulin receptor substrate 1 [K16172]
* BCL2L11 (105727640): Bcl-2-like protein 11 [K16341]

The pathway described above: Non-alcoholic fatty liver disease - Aotus nancymaae (Ma's night monkey)
KEGG pathway anan04932
Class: Human Diseases > Endocrine and metabolic disease
